Lipid metabolism > glycerolipid metabolism > phosphatidylcholine biosynthesis > choline homeostasis > phosphocholine phosphatase
Physcomitrium patens, MapMan bin assignment (MapMan store resource 542)

Identifier: 5.2.5.5.1
Parent bin: Lipid metabolism > glycerolipid metabolism > phosphatidylcholine biosynthesis > choline homeostasis

Genes assigned to this bin (1):
- pp3c18_1900v3.1
